Organism: Candidatus Desulfofervidus auxilii HS1, genome GCF_001577525.1 (Thermodesulfobacteriota); 10 of 16 orthologous groups of one pathway present.

- GltA, Citrate synthase (COG0372; EC 2.3.3.16): HS1_RS06350 (WP_245670035.1, 621 aa)
  oxaloacetate + acetyl-CoA + H2O = citrate + CoA + H(+)
- AcnA, Aconitase A (COG1048; EC 4.2.1.3): HS1_RS06335 (WP_281178358.1, 656 aa)
  citrate = D-threo-isocitrate
- LeuB, Isocitrate dehydrogenase (COG0473; EC 1.1.1.42): HS1_RS06360 (WP_066062522.1, 396 aa), HS1_RS08290 (WP_066063766.1, 355 aa)
  D-threo-isocitrate + NADP(+) = 2-oxoglutarate + CO2 + NADPH
- SucD, Succinyl-CoA synthetase, alpha subunit (COG0074; EC 6.2.1.5): HS1_RS06350 (WP_245670035.1, 621 aa), HS1_RS06425 (WP_066062555.1, 292 aa)
  succinate + ATP + CoA = succinyl-CoA + ADP + phosphate
- SucC, Succinyl-CoA synthetase, beta subunit (COG0045; EC 6.2.1.5): HS1_RS06345 (WP_066062512.1, 423 aa), HS1_RS06420 (WP_066062552.1, 385 aa)
  succinate + ATP + CoA = succinyl-CoA + ADP + phosphate
- SdhA, Succinate dehydrogenase, flavoprotein subunit (COG1053; EC 1.3.5.1): HS1_RS01255 (WP_066060364.1, 634 aa), HS1_RS08705 (WP_281178289.1, 577 aa)
  a quinone + succinate = fumarate + a quinol
- SdhB/FrdB, Succinate dehydrogenase, Fe-S protein subunit (COG0479; EC 1.3.5.1): HS1_RS08700 (WP_066064034.1, 229 aa), HS1_RS11995 (WP_066065902.1, 360 aa)
  a quinone + succinate = fumarate + a quinol
- TtdA, Fumarate hydratase class I, N-terminal domain (COG1951; EC 4.2.1.2): HS1_RS06370 (WP_066062528.1, 279 aa)
  (S)-malate = fumarate + H2O
- FumA, Fumarate hydratase class I, C-terminal domain (COG1838; EC 4.2.1.2): HS1_RS06375 (WP_066062531.1, 184 aa)
  (S)-malate = fumarate + H2O
- Mdh, Malate dehydrogenase (COG0039; EC 1.1.1.37): HS1_RS06365 (WP_066062525.1, 310 aa)
  (S)-malate + NAD(+) = oxaloacetate + NADH + H(+)
Not found in this genome: AcnB (COG1049), Icd (COG0538), IcdM (COG2838), SucA (COG0567), FumC (COG0114), AllD (COG2055)

Pathway or system: TCA cycle.
